Organism: Brassica oleracea var. oleracea
Source: Boleracea_oleraceaCyc enzyme list, placed on PMN pathways by enzyme name (computationally predicted pathway/genome database)

Reaction steps:
1. campesterol => campest-4-en-3β-ol (EC 5.3.3.1)
   no enzyme is linked to this step in the database
2. campest-4-en-3β-ol + NAD+ => campest-4-en-3-one + NADH + H+ (EC 1.1.1.357)
   no enzyme is linked to this step in the database
3. H+ + campest-4-en-3-one + dioxygen + NADPH => (22α)-hydroxy-campest-4-en-3-one + H2O + NADP+ (EC 1.14.13)
   enzyme: campest-4-en-3-one hydroxylase, encoded by Bo9g165940, Bo01514s010, Bo8g080080, Bo2g011840
4. H+ + campesterol + dioxygen + NADPH => (22α)-hydroxy-campesterol + H2O + NADP+ (EC 1.14.13)
   enzyme: campesterol,NADPH:oxygen oxidoreductase, encoded by Bo9g165940, Bo01514s010, Bo8g080080, Bo2g011840
5. (22α)-hydroxy-campesterol + an oxidized electron carrier => (22α)-hydroxy-campest-4-en-3-one + a reduced two electron carrier (EC 1.1.99)
   no enzyme is linked to this step in the database
6. H+ + (22α)-hydroxy-campest-4-en-3-one + NADPH => (22S,24R)-22-hydroxy-5α-ergostan-3-one + NADP+ (EC 1.3.1)
   no enzyme is linked to this step in the database
   follows step 3
7. H+ + campest-4-en-3-one + NADPH => (5α)-campestan-3-one + NADP+ (EC 1.3.1)
   no enzyme is linked to this step in the database
   follows step 2
8. H+ + (5α)-campestan-3-one + dioxygen + NADPH => (22S,24R)-22-hydroxy-5α-ergostan-3-one + H2O + NADP+ (EC 1.14.13)
   no enzyme is linked to this step in the database
9. (22S,24R)-22-hydroxy-5α-ergostan-3-one + a reduced two electron carrier => 6-deoxocathasterone + an oxidized electron carrier (EC 1.1)
   no enzyme is linked to this step in the database
   follows step 6
10. (5α)-campestan-3-one + a reduced two electron carrier => campestanol + an oxidized electron carrier (EC 1.1)
   no enzyme is linked to this step in the database
   follows step 7
11. H+ + campestanol + dioxygen + NADPH => 6-deoxocathasterone + H2O + NADP+ (EC 1.14.13)
   enzyme: campestanol hydroxylase, encoded by Bo9g165940, Bo01514s010, Bo8g080080, Bo2g011840
12. 6-deoxocathasterone + dioxygen + a reduced two electron carrier => 6-deoxoteasterone + H2O + an oxidized electron carrier (EC 1.14.99)
   enzyme: 6-deoxocathasterone hydroxylase, encoded by Bo2g007020, Bo9g177000, Bo3g003460
   follows step 9
13. 6-deoxoteasterone + an oxidized electron carrier => 3-dehydro-6-deoxoteasterone + a reduced two electron carrier (EC 1.1)
   no enzyme is linked to this step in the database
14. (22S,24R)-22-hydroxy-5α-ergostan-3-one + dioxygen + NADPH + H+ => 3-dehydro-6-deoxoteasterone + NADP+ + H2O (EC 1.14.13.112)
   enzyme: (22S)-22-hydroxy-5alpha-campestan-3-one C-23 hydroxylase, encoded by Bo1g134950, Bo1g005700, Bo5g132180, Bo7g117920
   follows step 6
15. H+ + (22α)-hydroxy-campest-4-en-3-one + NADPH + dioxygen => (22R,23R)-22,23-dihydroxy-campest-4-en-3-one + NADP+ + H2O (EC 1.14.13)
   enzyme: (22S)-22-hydroxy-campest-4-en-3-one C-23 hydroxylase, encoded by Bo1g134950, Bo1g005700, Bo5g132180, Bo7g117920
   follows step 5
16. H+ + (22α)-hydroxy-campesterol + NADPH + dioxygen => (22R,23R)-22,23-dihydroxycampesterol + NADP+ + H2O (EC 1.14.13)
   enzyme: (22S)-22-hydroxy-campesterol C-23 hydroxylase, encoded by Bo1g134950, Bo1g005700, Bo5g132180, Bo7g117920
   follows step 4
17. (22R,23R)-22,23-dihydroxycampesterol + an oxidized electron carrier => (22R,23R)-22,23-dihydroxy-campest-4-en-3-one + a reduced two electron carrier (EC 1.1.99)
   no enzyme is linked to this step in the database
18. (22R,23R)-22,23-dihydroxy-campest-4-en-3-one + a reduced two electron carrier => 3-dehydro-6-deoxoteasterone + an oxidized electron carrier (EC 1.1)
   no enzyme is linked to this step in the database
   follows step 15
19. 3-dehydro-6-deoxoteasterone + a reduced two electron carrier => 6-deoxotyphasterol + an oxidized electron carrier (EC 1.1)
   no enzyme is linked to this step in the database
   follows step 14, 13
20. a reduced two electron carrier + (22S,24R)-22-hydroxy-5α-ergostan-3-one => 3-epi-6-deoxocathasterone + an oxidized electron carrier (EC 1.1.99)
   no enzyme is linked to this step in the database
   follows step 6
21. H+ + 3-epi-6-deoxocathasterone + NADPH + dioxygen => 6-deoxotyphasterol + NADP+ + H2O (EC 1.14.13)
   enzyme: 3-epi-6-deoxocathasterone C-23 hydroxylase, encoded by Bo1g134950, Bo1g005700, Bo5g132180, Bo7g117920

Genes (11): Bo9g165940, Bo01514s010, Bo8g080080, Bo2g011840, Bo2g007020, Bo9g177000, Bo3g003460, Bo1g134950, Bo1g005700, Bo5g132180, Bo7g117920

The pathway described above is: brassinosteroid biosynthesis II

Identifier: PWY-2582
Synonyms: brassinosteroid biosynthesis - C-22 oxidation branch
Pathway class: Brassinosteroid Biosynthesis
Part of: superpathway of C28 brassinosteroid biosynthesis
Linked pathways: 6-deoxotyphasterol -> brassinosteroid biosynthesis I
Evidence in the reference record: experimental
References: PMID 10377996, 12376657, 17138693

Summary (from the reference record of this pathway):
Brassinosteroids are steroidal hormones that regulate the growth and development of plants. Brassinosteroids are C27, C28 and C29 steroids depending on their C-24 alkyl substituents. More than 50 free, naturally occurring brassinosteroids have been identified in plants, of which brassinolide (BL) is the most biologically active C28, and together with its C28 congeners, is distributed widely in the plant kingdom [PMID 15012241]. The biosynthesis pathway of brassinolide was initially elucidated using cultured Catharanthus roseus cells. Extensive metabolic studies suggested parallel-branched brassinolide pathways, namely the early and late C-6 oxidation pathways [PMID 14502988]. It has been proposed that the late C-6 oxidation pathway plays a predominant role in the light, whereas the early C-6 oxidation pathway is dominant in the dark (see brassinosteroid biosynthesis I) [PMID 10982435]. Recent studies suggest that there is a crosstalk between these parallel pathways, implying that they are not totally autonomous. The operation of an early C-22 oxidation branch of the brassinosteroid biosynthetic pathway has also been demonstrated [PMID 12376657]. The existence of this alternative biosynthesis branch has been postulated from the study of the Arabidopsis thaliana sax1 and det2 mutants. This novel bypass pathway is composed of C22-hydroxylated compounds. The sax1 phenotype could be rescued by application of synthetic 22α-hydroxy-campest-4-en-3-one and 22α-hydroxy-5α-campestan-3-one. These compounds have since been detected in planta [PMID 12376657, 11489171]. This C22α-hydroxy pathway seems to be active in the dark as, under those conditions, its compounds can also phenotypically restore dwf4 and det2 [PMID 10377996]. The Arabidopsis DWF4 which encodes a CYP90B1 monooxygenase was subsequently cloned. In vitro kinetic analysis showed that the Km value for campesterol was 9 times lower than that for campestanol, and that the catalytic efficiency (Kcat/Km) for campesterol was 325 times higher than that for campestanol [PMID 16460510]. In Arabidopsis seedlings, the concentration of campesterol was found to be 58 times higher than that of campestanol. Taken together it suggests that campesterol is the major substrate of CYP90B1 and that the C-22 hydroxylation branch is the main route of brassinosteroid biosynthesis in plants (at least in Arabidopsis) [PMID 16460510]. Additional shortcuts by C-23 hydroxylation have also been detected recently [PMID 17138693].
